Organism: Streptococcus chosunensis. Proteins placed by automatic annotation (unreviewed entries).

Member: non-specific protein-tyrosine kinase (EC 2.7.10.2). Genes: D7D54_05410 (A0A3B0BNR5)
  L-tyrosyl-[protein] + ATP = O-phospho-L-tyrosyl-[protein] + ADP + H(+) [RHEA:10596]
Member: protein-tyrosine-phosphatase (EC 3.1.3.48). Genes: D7D54_05420 (A0A3B0BLQ0)
  O-phospho-L-tyrosyl-[protein] + H2O = L-tyrosyl-[protein] + phosphate [RHEA:10684]
Other members. Genes: D7D54_05415 (A0A3B0BP03)

Pathway: capsule polysaccharide biosynthesis (capsule biogenesis) in Streptococcus chosunensis.
